Organism: Daucus carota

Inferred computationally, by protein orthology, from the curated rice pathway; names of forms and residue numbers follow that pathway's proteins.

Steps:

Step 1. betaine-aldehyde dehydrogenase
Equation: BETALD + NAD+ + H2O => BET + NADH
Takes place in: chloroplast
Enzyme or catalyst: LOC108223075, betaine-aldehyde dehydrogenase (NAD+) activity (EC 1.2.1.8)
Where:
  BETALD = betaine aldehyde
  BET = glycine betaine

Members (1): LOC108223075

Name of the pathway: Glycine betaine biosynthesis III
Plant Reactome R-DCA-1119579

Part of: Amino acid biosynthesis